Organism: Brachypodium distachyon
Source: PlantRegMap
Method: promoter motif matches that lie in conserved elements or pass the FunTFBS conservation filter

Targets with a functional binding site (FunTFBS) (49):
Bradi1g04800, Bradi1g05980, Bradi1g05983, Bradi1g07415, Bradi1g11630, Bradi1g12065, Bradi1g12390, Bradi1g19702, Bradi1g19710, Bradi1g26170, Bradi1g29680, Bradi1g44570, Bradi1g51158, Bradi1g55250, Bradi1g68516, Bradi2g08330, Bradi2g13265, Bradi2g14801, Bradi2g16660, Bradi2g18868, Bradi2g19230, Bradi2g27045, Bradi2g27050, Bradi2g39890, Bradi2g49160,
Bradi2g49860, Bradi2g60980, Bradi2g61030, Bradi3g28070, Bradi3g33770, Bradi3g39590, Bradi3g39620, Bradi3g39621, Bradi3g39630, Bradi3g55090, Bradi3g58590, Bradi3g58600, Bradi4g04220, Bradi4g04725, Bradi4g05660, Bradi4g06370, Bradi4g26430, Bradi5g01299, Bradi5g02890, Bradi5g03937, Bradi5g12296, Bradi5g16315, Bradi5g18680, Bradi5g26837

Targets with a motif in a conserved element (112):
Bradi2g18431, Bradi1g14845, Bradi2g47440, Bradi2g02940, Bradi2g57867, Bradi1g52551, Bradi1g20480, Bradi4g17001, Bradi1g42896, Bradi5g26060, Bradi1g08760, Bradi2g15410, Bradi4g35140, Bradi1g04097, Bradi4g32130, Bradi1g76617, Bradi3g02795, Bradi1g75507, Bradi5g15760, Bradi2g44030, Bradi1g05880, Bradi3g42130, Bradi2g11990, Bradi1g19370, Bradi2g38040,
Bradi1g72086, Bradi2g49010, Bradi3g50110, Bradi2g15730, Bradi2g34167, Bradi3g27288, Bradi1g12510, Bradi5g22310, Bradi3g57525, Bradi1g31983, Bradi4g13720, Bradi1g15760, Bradi1g75520, Bradi3g50100, Bradi2g48422, Bradi2g53655, Bradi2g17932, Bradi3g30075, Bradi3g06107, Bradi2g56920, Bradi2g19560, Bradi1g60680, Bradi1g18960, Bradi2g02930, Bradi1g37080,
Bradi1g71340, Bradi3g54690, Bradi2g51550, Bradi1g78086, Bradi3g27291, Bradi3g37790, Bradi1g29040, Bradi5g13090, Bradi1g28700, Bradi1g05560, Bradi2g25255, Bradi5g16970, Bradi1g20620, Bradi2g18330, Bradi2g54570, Bradi1g05550, Bradi5g00460, Bradi1g15695, Bradi4g44320, Bradi4g38090, Bradi2g52680, Bradi1g05580, Bradi2g09070, Bradi2g49020, Bradi3g21690,
Bradi2g50300, Bradi1g37720, Bradi3g07180, Bradi3g60090, Bradi4g33670, Bradi4g35780, Bradi3g40890, Bradi1g65157, Bradi3g49290, Bradi1g01480, Bradi1g07780, Bradi5g12127, Bradi1g56510, Bradi3g37450, Bradi3g33710, Bradi2g51240, Bradi3g30080, Bradi1g22863, Bradi1g08670, Bradi3g36000, Bradi1g56520, Bradi2g05374, Bradi3g58092, Bradi1g55090, Bradi5g14110,
Bradi3g04467, Bradi3g56370, Bradi1g49607, Bradi3g39675, Bradi1g06340, Bradi1g03380, Bradi4g27200, Bradi1g53270, Bradi2g19040, Bradi3g27303, Bradi1g66590, Bradi1g05715

Regulon: Bradi3g26920 targets
